One subsystem of 9838 (GEMsforTrophicLevels), a genome-scale metabolic model of Camelus dromedarius: 58 reactions and 65 genes.

1. HMR_3747, EC 2.6.1.42
   AKG + valine → 3-methyl-2-oxobutyrate + glutamate  (cytosol)
   Genes: BCAT1

2. Formation of 2-Hydroxy-Isovalerate, EC 1.1.1.27
   3-methyl-2-oxobutyrate + H+ + NADH ⇌ NAD+ + 2-Hydroxy-Isovalerate  (cytosol)
   Genes: UEVLD or ENSCDRG00005012071 or ENSCDRG00005013169
   Evidence: PMID 1429566

3. HMR_3777, EC 2.6.1.42
   AKG + isoleucine → 2-oxo-3-methylvalerate + glutamate  (cytosol)
   Genes: BCAT1

4. Formation of 2-Hydroxy-3-Methyl-Valerate, EC 1.1.1.27
   2-oxo-3-methylvalerate + H+ + NADH ⇌ NAD+ + 2-Hydroxy-3-Methyl-Valerate  (cytosol)
   Genes: UEVLD or ENSCDRG00005012071 or ENSCDRG00005013169
   Evidence: PMID 1429566

5. HMR_4797, EC 1.2.1.3
   2-methyl-3-oxopropanoate + H2O + NAD+ → 2 H+ + methylmalonate + NADH  (cytosol)
   Genes: ALDH7A1 or ALDH9A1 or ALDH2 or ENSCDRG00005016860
   Evidence: PMID 10947204, 10989432, 1527093, 16683190, 8120000, 8155713, 8634152, 9787093

6. HMR_6923, EC 2.6.1.42, 2.6.1.6
   AKG + leucine → 4-methyl-2-oxopentanoate + glutamate  (cytosol)
   Genes: BCAT1

7. HMR_6924, EC 1.13.11.-
   4-methyl-2-oxopentanoate + O2 → beta-hydroxy-beta-methylbutyrate + CO2  (cytosol)
   Genes: IDO2 or ALOX12B or ALOXE3
   Evidence: PMID 11027593

8. HMR_6925, EC 1.1.1.-
   4-methyl-2-oxopentanoate + H+ + NADH ⇌ alpha-hydroxyisocaproic acid + NAD+  (cytosol)
   Genes: SDR42E1 or HSD17B14 or RDH12 or RDH14 or CTBP1 or RDH13 or ADH5 or HSD17B11 or HTATIP2 or RDH10 or HSD11B2 or HSD3B7 or CBR4 or BDH2 or WWOX or ENSCDRG00005016502 or MDH1B or LOC105097050 or SDR42E2 or HSD17B8 or HSD11B1L
   Evidence: PMID 6434570, 6688766

9. HMR_6927, EC 6.4.1.4
   2-methylglutaconic acid + CoA + H+ ⇌ 2-methylglutaconyl-CoA + H2O  (mitochondria)
   Genes: MCCC1 and MCCC2
   Evidence: PMID 7059658

10. HMR_6926, EC 6.4.1.4
   2-methylglutaconyl-CoA + ADP + H+ + Pi ⇌ ATP + HCO3- + tiglyl-CoA  (mitochondria)
   Genes: MCCC1 and MCCC2
   Evidence: PMID 7059658

11. HMR_3208, EC 6.4.1.3
   ATP + HCO3- + propanoyl-CoA → ADP + H+ + methylmalonyl-CoA + Pi  (mitochondria)
   Genes: PCCB and PCCA
   Evidence: PMID 2740237, 6765947

12. HMR_3213, EC 5.1.99.1
   methylmalonyl-CoA → (R)-methylmalonyl-CoA  (mitochondria)
   Genes: MCEE
   Evidence: PMID 11481338, 2862845, 3071715, 13934211

13. HMR_3215, EC 5.4.99.2
   (R)-methylmalonyl-CoA → succinyl-CoA  (mitochondria)
   Genes: MMUT
   Evidence: PMID 2453061, 6124211, 9285782

14. HMR_8787, EC 4.1.1.9
   H+ + methylmalonyl-CoA → CO2 + propanoyl-CoA  (mitochondria)
   Genes: MLYCD

15. HMR_3211, EC 1.3.8.7
   propanoyl-CoA + ubiquinone → acrylyl-CoA + ubiquinol  (mitochondria)
   Genes: ACADM
   Evidence: PMID 10502673, 3597357, 4062874

16. HMR_3796, EC 6.2.1.1, 6.2.1.17
   AMP + H+ + propanoyl-CoA ⇌ CoA + propinol adenylate  (mitochondria)
   Genes: ACSS3 or ACSS2 or ACSS1
   Evidence: PMID 10843999, 1924964, 2009071, 2884217, 7341659

17. (S)-Methylmalonyl Coenzyme A Hydrolase, EC 3.1.2.17
   H2O + methylmalonyl-CoA ⇌ CoA + H+ + methylmalonate  (mitochondria)
   Evidence: PMID 3071714, 6885824

18. HMR_3763, EC 3.1.2.17, 1.2.1.18
   CoA + H+ + methylmalonate → (R)-methylmalonyl-CoA + H2O  (mitochondria)
   Genes: ALDH6A1
   Evidence: PMID 3071714, 6885824

19. HMR_3773, EC 6.4.1.4
   3-methylcrotonyl-CoA + ATP + HCO3- → 3-methylglutaconyl-CoA + ADP + H+ + Pi  (mitochondria)
   Genes: MCCC1 and MCCC2
   Evidence: PMID 11401427

20. HMR_3775, EC 4.2.1.18
   3-methylglutaconyl-CoA + H2O ⇌ HMG-CoA  (mitochondria)
   Genes: AUH
   Evidence: PMID 3071703

21. Formation of 3-Methyl-Glutaconate
   3-methylglutaconyl-CoA + H2O → CoA + H+ + 3-Methyl-Glutaconate  (mitochondria)
   Evidence: PMID 7603789

22. HMR_3783, EC 1.3.8.1, 1.3.99.12
   2-methylbutyryl-CoA + ubiquinone ⇌ tiglyl-CoA + ubiquinol  (mitochondria)
   Genes: ACADSB or ACADS
   Evidence: PMID 6401712

23. HMR_3785, EC 4.2.1.17
   H2O + tiglyl-CoA → (S)-3-hydroxy-2-methylbutyryl-CoA  (mitochondria)
   Genes: ECHS1 and EHHADH and HADHA
   Evidence: PMID 10671535, 12467702

24. HMR_3823, EC 1.1.1.178, 1.1.1.35
   (S)-3-hydroxy-2-methylbutyryl-CoA + NAD+ ⇌ 2-methylacetoacetyl-CoA + H+ + NADH  (mitochondria)
   Genes: HADH or HSD17B10
   Evidence: PMID 10329704, 7639524, 8687463

25. HMR_3206, EC 2.3.1.16
   2-methylacetoacetyl-CoA + CoA → acetyl-CoA + propanoyl-CoA  (mitochondria)
   Genes: ACAA2 and HADHA
   Evidence: PMID 10064897, 1121274, 15043762, 2575092, 6378901, 7958339

26. Acetylation of Isoleucine
   acetyl-CoA + isoleucine → CoA + H+ + Acetyl Isoleucine (Chemspider Id: 9964364)  (mitochondria)
   Evidence: PMID 24816252

27. Acetylation of Leucine
   acetyl-CoA + leucine → CoA + H+ + N-Acetylleucine  (mitochondria)
   Evidence: PMID 24816252

28. Formation of 2-Methyl-3-Hydroxy-Butyrate
   (S)-3-hydroxy-2-methylbutyryl-CoA + H2O → CoA + H+ + 2-Methyl-3-Hydroxy-Butyrate  (mitochondria)
   Evidence: PMID 10755375, 1861461, 8487503

29. HMR_3769, EC 1.3.8.4
   3-methylcrotonyl-CoA + ubiquinol ⇌ isovaleryl-CoA + ubiquinone  (mitochondria)
   Genes: IVD
   Evidence: PMID 3597357, 9214289

30. HMR_3790, EC 1.2.3.1
   2-methyl-3-oxopropanoate + H2O + O2 → H+ + H2O2 + methylmalonate  (cytosol)
   Genes: ENSCDRG00005009121
   Evidence: PMID 11569919, 16143537

31. 3-Hydroxyisobutyryl Coenzyme A Hydrolase, Mitochondrial, EC 3.1.2.4
   H2O + (S)-3-Hydroxyisobutyryl Coenzyme A → 3-hydroxyisobutyrate + CoA + H+  (mitochondria)
   Evidence: PMID 8824301

32. HMR_3757, EC 1.1.1.31, 1.1.1.35
   3-hydroxyisobutyrate + NAD+ → 2-methyl-3-oxopropanoate + H+ + NADH  (mitochondria)
   Genes: HIBADH or HADH or HSD17B10
   Evidence: PMID 10329704, 10989433, 16466957, 16794601, 6773478, 8313870, 8687463

33. HMR_3761, EC 1.2.1.18
   2-methyl-3-oxopropanoate + CoA + NAD+ → (R)-methylmalonyl-CoA + H+ + NADH  (mitochondria)
   Genes: ALDH6A1
   Evidence: PMID 10989432, 2768248

34. HMR_3795, EC 1.2.1.27
   2-methyl-3-oxopropanoate + CoA + NAD+ → CO2 + NADH + propanoyl-CoA  (mitochondria)
   Genes: ALDH6A1
   Evidence: PMID 10989432, 1527093, 2768248, 8120000

35. HMR_8088, EC 2.6.1.22
   2-methyl-3-oxopropanoate + glutamate ⇌ AKG + L-3-amino-isobutanoate  (mitochondria)
   Genes: ABAT

36. HMR_3744, EC 2.6.1.42
   AKG + valine → 3-methyl-2-oxobutyrate + glutamate  (mitochondria)
   Genes: BCAT2
   Evidence: PMID 12234469, 12504794, 8938168, 9681479, 974100

37. HMR_3748, EC 1.2.1.25
   3-methyl-2-oxobutyrate + CoA + NAD+ → CO2 + isobutyryl-CoA + NADH  (mitochondria)
   Genes: (BCKDHB or ENSCDRG00005009179) and TMEM91 and BCKDHA

38. HMR_6417, EC 2.3.1.168
   CoA + S-(2-methylpropanoyl)-dihydrolipoamide ⇌ dihydrolipoamide + isobutyryl-CoA  (mitochondria)
   Genes: DBT
   Evidence: PMID 9665099, 2699399

39. HMR_3751, EC 1.3.8.1, 1.3.99.12
   isobutyryl-CoA + ubiquinone → methacrylyl-CoA + ubiquinol  (mitochondria)
   Genes: ACADSB or ACADS
   Evidence: PMID 12855692, 6401712, 6874697, 3597357

40. HMR_3753, EC 4.2.1.17
   H2O + methacrylyl-CoA → 3-hydroxyisobutyryl-CoA  (mitochondria)
   Genes: ECHS1 and EHHADH and HADHA
   Evidence: PMID 10671535, 12467702

41. HMR_3755, EC 3.1.2.4
   3-hydroxyisobutyryl-CoA + H2O → 3-hydroxyisobutyrate + CoA + H+  (mitochondria)
   Genes: HIBCH
   Evidence: PMID 11580916, 8188708

42. HMR_6416, EC 1.2.4.4
   3-methyl-2-oxobutyrate + H+ + lipoamide → CO2 + S-(2-methylpropanoyl)-dihydrolipoamide  (mitochondria)
   Genes: (BCKDHB or ENSCDRG00005009179) and TMEM91 and BCKDHA
   Evidence: PMID 11839747, 12387880, 15576032

43. HMR_3792, EC 2.6.1.22, 2.6.1.40
   2-methyl-3-oxopropanoate + glutamate ⇌ AKG + D-3-amino-isobutanoate  (mitochondria)
   Genes: AGXT2 or ABAT
   Evidence: PMID 5773299

44. HMR_3778, EC 2.6.1.42
   AKG + isoleucine → 2-oxo-3-methylvalerate + glutamate  (mitochondria)
   Genes: BCAT2
   Evidence: PMID 12234469, 12504794, 8938168, 9681479, 974100

45. HMR_6419, EC 1.2.4.4
   2-oxo-3-methylvalerate + H+ + lipoamide → CO2 + S-(2-methylbutanoyl)-dihydrolipoamide  (mitochondria)
   Genes: (BCKDHB or ENSCDRG00005009179) and TMEM91 and BCKDHA
   Evidence: PMID 11839747, 12387880, 15576032

46. HMR_6420, EC 2.3.1.168
   CoA + S-(2-methylbutanoyl)-dihydrolipoamide → 2-methylbutyryl-CoA + dihydrolipoamide  (mitochondria)
   Genes: DBT
   Evidence: PMID 1943690

47. HMR_3780, EC 1.2.1.25
   2-oxo-3-methylvalerate + CoA + NAD+ → 2-methylbutyryl-CoA + CO2 + NADH  (mitochondria)
   Genes: (BCKDHB or ENSCDRG00005009179) and TMEM91 and BCKDHA

48. HMR_3765, EC 2.6.1.42, 2.6.1.6
   AKG + leucine → 4-methyl-2-oxopentanoate + glutamate  (mitochondria)
   Genes: BCAT2
   Evidence: PMID 12234469, 12504794, 8938168, 9681479, 974100

49. HMR_6421, EC 1.2.4.4
   4-methyl-2-oxopentanoate + H+ + lipoamide → CO2 + S-(3-methylbutanoyl)-dihydrolipoamide  (mitochondria)
   Genes: (BCKDHB or ENSCDRG00005009179) and TMEM91 and BCKDHA
   Evidence: PMID 11839747, 12387880, 15576032

50. HMR_6422, EC 2.3.1.168
   CoA + S-(3-methylbutanoyl)-dihydrolipoamide → dihydrolipoamide + isovaleryl-CoA  (mitochondria)
   Genes: DBT
   Evidence: PMID 1943690

51. HMR_3767, EC 1.2.1.25
   4-methyl-2-oxopentanoate + CoA + NAD+ → CO2 + isovaleryl-CoA + NADH  (mitochondria)
   Genes: (BCKDHB or ENSCDRG00005009179) and TMEM91 and BCKDHA

52. HMR_3759, EC 1.2.1.3, 1.2.3.1
   2-methyl-3-oxopropanoate + H2O + NAD+ → 2 H+ + methylmalonate + NADH  (mitochondria)
   Genes: ALDH7A1 or ALDH9A1 or ALDH2 or ENSCDRG00005009121 or ENSCDRG00005016860
   Evidence: PMID 10947204, 10989432, 1527093, 16683190, 8120000, 8155713, 8634152, 9787093

53. Methylmalonyl Coenzyme A Decarboxylase, EC 4.1.1.9
   H+ + methylmalonyl-CoA → CO2 + propanoyl-CoA  (cytosol)
   Genes: MLYCD
   Evidence: PMID 12123667, 12955715

54. Methylmalonyl Coenzyme A Decarboxylase, Peroxisomal, EC 4.1.1.9
   H+ + methylmalonyl-CoA → CO2 + propanoyl-CoA  (peroxisome)
   Genes: MLYCD
   Evidence: PMID 12123667, 12955715

55. Glycine N-Acyltransferase, Phenylacetate, EC 2.3.1.13
   glycine + phenylacetyl-CoA → CoA + H+ + Phenylacetylglycine_phacgly  (cytosol)

56. Formation of 3-Hydroxy-3-Methyl-Glutarate
   H2O + HMG-CoA → CoA + H+ + 3-Hydroxy-3-Methyl-Glutarate  (cytosol)
   Evidence: PMID 11755680, 20470824

57. Formation of 3-Methyl-Glutarate
   H+ + NADPH + 3-Methyl-Glutaconate → NADP+ + 3-Methyl-Glutarate  (cytosol)
   Evidence: PMID 20882351, 21050883

58. Formation of 3-Hydroxy-Isovalerate
   H2O + 3-Hydroxyisovaleryl Coenzyme A → CoA + H+ + 3-Hydroxyisovaleric Acid  (mitochondria)
   Evidence: PMID 4684367, 7116632

Genes: ACAA2, HADHA, PCCB, PCCA, ACADM, MCEE, MMUT, BCAT1, BCAT2, HIBADH, HADH, HSD17B10, ALDH6A1, ALDH7A1, ALDH9A1, ALDH2, ENSCDRG00005016860, DBT, BCKDHB, ENSCDRG00005009179, TMEM91, BCKDHA, IDO2, ALOX12B, ALOXE3, SDR42E1, HSD17B14, RDH12, RDH14, CTBP1, RDH13, ADH5, HSD17B11, HTATIP2, RDH10, HSD11B2, HSD3B7, CBR4, BDH2, WWOX, ENSCDRG00005016502, MDH1B, LOC105097050, SDR42E2, HSD17B8, HSD11B1L, MCCC1, MCCC2, ABAT, MLYCD, ACADSB, ACADS, ECHS1, EHHADH, HIBCH, ENSCDRG00005009121, IVD, AUH, AGXT2, ACSS3, ACSS2, ACSS1, UEVLD, ENSCDRG00005012071, ENSCDRG00005013169

Subsystem: Valine, leucine, and isoleucine metabolism